Starch and sucrose metabolism in Leucobacter sp.
Subsystem of Leucobacter sp. isolate H4 (Dengtongchu/Genome-metabolic-model), a genome-scale metabolic model of Leucobacter sp.. It holds 3 reactions and 2 genes.
The model file names no subsystems; reactions are grouped by the subsystem or pathway that their identifiers have in BiGG, VMH, KEGG or MetaCyc, so a group may be only a fragment of its pathway.

- Cellobiose + H2O ⇌ 2 D-Glucose in the cytosol. Beta-glucosidase (EC 3.2.1.21, 3.2.1.74), encoded by XPP26187_1.
- H2O + Maltose 6'-phosphate ⇌ D-Glucose 6-phosphate + D-Glucose in the cytosol. Maltose 6  phosphate glucosidase (EC 3.2.1.122), no gene assigned.
- Maltose + Phosphate → H2O + Maltose 6'-phosphate in the cytosol. MNXR86162, encoded by XPP25579_1.